Fe-Mo cofactor biosynthesis in Lutibacter agarilyticus

Class: Cofactor biosynthesis. Proteins placed by automatic annotation (unreviewed entries).

Other members. Genes: SAMN06265371_108170 (A0A238YAC8), SAMN06265371_108172 (A0A238YB83)
